A KEGG organism pathway
Organism: Haloarcula hispanica N601 (Prokaryotes > Archaea > Methanobacteriota > Haloarcula)
Projected from a reference pathway through KEGG orthologs, so not all of it need apply to this organism.

[Interactions and regulation (reference wiring, genes placed by orthology)]
* HISP_05610 [cpxR] induces expression of HISP_02800 [PPIA].

[Genes]
* HISP_05610: HoxA transcriptional regulator [K07662]
* HISP_02800: cyclophilin [K03767; EC 5.2.1.8]

This pathway is Cationic antimicrobial peptide (CAMP) resistance - Haloarcula hispanica N601.
KEGG pathway hhn01503
Class: Human Diseases > Drug resistance: antimicrobial

Cationic antimicrobial peptides (CAMPs) play an important role in host defense against microbial infection and are key components of the innate immune response. These are found among all classes of life ranging from prokaryotes to humans. In addition to the natural peptides, thousands of synthetic variants have been produced. CAMPs weaken the integrity of the bacterial inner and outer membranes and subsequently kill bacterial cells. On the other hand, bacteria have developed a number of mechanisms against CAMPs. These resistance mechanisms include decreased affinity to CAMPs by substitution of anionic cell surface constituents with cationic molecules; biosynthesis and crosslinking of cell envelope components; external trapping mechanisms that bind or neutralize the CAMPs by direct secretion of proteins, or the release of CAMPs binding molecules from the host cell surface; membrane efflux pumps; and production of peptidases.
